Pathway: Chlorocyclohexane and chlorobenzene degradation - Streptomyces niveus
KEGG pathway snw00361
Organism: Streptomyces niveus (Prokaryotes > Bacteria > Actinomycetota > Streptomyces)
Genes are placed on KEGG's reference pathway by orthology. The organism may not use every step.
Class: Metabolism > Xenobiotics biodegradation and metabolism

Reactions:
- Chloroacetic acid => Glycolate. Chloroacetic acid + H2O <=> Glycolate + Hydrochloric acid (R05287, EC 3.8.1.3). Catalysed by haloacetate dehalogenase: BBN63_18075.
- 2,4-Dichlorophenol => 3,5-Dichlorocatechol. 2,4-Dichlorophenol + Oxygen + NADPH + H+ <=> 3,5-Dichlorocatechol + NADP+ + H2O (R03997, EC 1.14.13.20). Catalysed by 2,4-dichlorophenol 6-monooxygenase: BBN63_05670.
- 4-Chlorophenol => 4-Chlorocatechol. 4-Chlorophenol + Oxygen + NADPH + H+ <=> 4-Chlorocatechol + NADP+ + H2O (R05441, EC 1.14.13.20). Catalysed by 2,4-dichlorophenol 6-monooxygenase: BBN63_05670.
- 3-Chloro-cis,cis-muconate => Protoanemonin. 3-Chloro-cis,cis-muconate <=> Protoanemonin + Hydrochloric acid + CO2 (R05390, EC 5.5.1.1). Catalysed by muconate cycloisomerase: BBN63_04295.
